Pathway: Mismatch repair - Geovibrio thiophilus
KEGG pathway gtl03430
Organism: Geovibrio thiophilus (Prokaryotes > Bacteria > Deferribacterota > Geovibrio)
Projected from a reference pathway through KEGG orthologs, so not all of it need apply to this organism.
Class: Genetic Information Processing > Replication and repair

Genes:
  mutS (EP073_00520): DNA mismatch repair protein MutS [K03555]
  EP073_07265: hypothetical protein [K07456]
  mutL (EP073_05545): DNA mismatch repair endonuclease MutL [K03572]
  EP073_00090: ATP-dependent DNA helicase PcrA [K03657; EC 5.6.2.4]
  EP073_04525: ATP-dependent helicase [K03657; EC 5.6.2.4]
  xseA (EP073_05575): exodeoxyribonuclease VII large subunit [K03601; EC 3.1.11.6]
  xseB (EP073_09240): exodeoxyribonuclease VII small subunit [K03602; EC 3.1.11.6]
  recJ (EP073_12615): single-stranded-DNA-specific exonuclease RecJ [K07462; EC 3.1.-.-]
  ssb (EP073_01750): single-stranded DNA-binding protein [K03111]
  EP073_02090: DNA polymerase III subunit alpha [K02337; EC 2.7.7.7]
  dnaN (EP073_00725): DNA polymerase III subunit beta [K02338; EC 2.7.7.7]
  dnaX (EP073_00060): DNA polymerase III subunit gamma/tau [K02343; EC 2.7.7.7]
  EP073_06860: hypothetical protein [K02340; EC 2.7.7.7]
  EP073_00255: AAA family ATPase [K02341; EC 2.7.7.7]
  EP073_06125: 3'-5' exonuclease [K02342; EC 2.7.7.7]
  EP073_09000: 3'-5' exonuclease [K02342; EC 2.7.7.7]
  ligA (EP073_11730): NAD-dependent DNA ligase LigA [K01972; EC 6.5.1.2]
  EP073_02365: DNA adenine methylase [K06223; EC 2.1.1.72]
